Glutathione metabolism - Pseudogulbenkiania sp. NH8B
KEGG pathway pse00480
Organism: Pseudogulbenkiania sp. NH8B (Prokaryotes > Bacteria > Betaproteobacteria > Pseudogulbenkiania)
Genes are placed on KEGG's reference pathway by orthology. The organism may not use every step.
Class: Metabolism > Metabolism of other amino acids

## Glutathione biosynthesis, glutamate => glutathione (module M00118, complete in this genome)
1) L-Glutamate => gamma-L-Glutamyl-L-cysteine. ATP + L-Glutamate + L-Cysteine <=> ADP + Orthophosphate + gamma-L-Glutamyl-L-cysteine (R00894, EC 6.3.2.2). Catalysed by glutamate---cysteine ligase: gshA (NH8B_0275); glutamate---cysteine ligase / carboxylate-amine ligase: ybdK (NH8B_2574), ybdK (NH8B_2787).
2) gamma-L-Glutamyl-L-cysteine => Glutathione. ATP + gamma-L-Glutamyl-L-cysteine + Glycine <=> ADP + Orthophosphate + Glutathione (R00497, EC 6.3.2.3). Catalysed by glutathione synthase: NH8B_0276.

## Further reactions
* 5-Oxoproline => L-Glutamate. ATP + 5-Oxoproline + 2 H2O <=> ADP + Orthophosphate + L-Glutamate (R00251, EC 3.5.2.9). Catalysed by 5-oxoprolinase (ATP-hydrolysing) subunit A: NH8B_3890; 5-oxoprolinase (ATP-hydrolysing) subunit B: NH8B_3888; 5-oxoprolinase (ATP-hydrolysing) subunit C: NH8B_3889.
* Glutathione => Glutathione disulfide. Hydrogen peroxide + 2 Glutathione <=> Glutathione disulfide + 2 H2O (R00274, EC 1.11.1.9). Catalysed by glutathione peroxidase: NH8B_3170, NH8B_3484.
* Glutathione => Cys-Gly + L-Glutamate. Glutathione + H2O <=> Cys-Gly + L-Glutamate (R00494, EC 3.4.19.13). Catalysed by gamma-glutamyltranspeptidase / glutathione hydrolase: NH8B_0069.
* Cys-Gly => Glycine + L-Cysteine. Cys-Gly + H2O <=> L-Cysteine + Glycine (R00899, EC 3.4.11.1, 3.4.11.2, 3.4.13.-). Catalysed by leucyl aminopeptidase: NH8B_1725; aminopeptidase N: NH8B_1038; dipeptidase D: NH8B_2576.
* Glutathione + L-Amino acid => (5-L-Glutamyl)-L-amino acid + Cys-Gly. Glutathione + L-Amino acid <=> Cys-Gly + (5-L-Glutamyl)-L-amino acid (R01262, EC 2.3.2.2). Catalysed by gamma-glutamyltranspeptidase / glutathione hydrolase: NH8B_0069.
* RX + Glutathione => R-S-Glutathione. RX + Glutathione <=> Halide + R-S-Glutathione (R03522, EC 2.5.1.18). Catalysed by glutathione S-transferase: NH8B_0145, NH8B_1428, NH8B_2732, NH8B_2957, NH8B_3431, NH8B_3620.
* R-S-Glutathione => R-S-Cysteinylglycine + L-Glutamate. R-S-Glutathione + H2O <=> R-S-Cysteinylglycine + L-Glutamate (R03916, EC 2.3.2.2). Catalysed by gamma-glutamyltranspeptidase / glutathione hydrolase: NH8B_0069.
* R-S-Cysteinylglycine => S-Substituted L-cysteine + Glycine. R-S-Cysteinylglycine + H2O <=> S-Substituted L-cysteine + Glycine (R04951, EC 3.4.11.1, 3.4.11.2, 3.4.13.-). Catalysed by leucyl aminopeptidase: NH8B_1725; aminopeptidase N: NH8B_1038; dipeptidase D: NH8B_2576.
* Glutathione => Glutathione disulfide. 2 Glutathione + ROOH <=> Glutathione disulfide + H2O + ROH (R12578, EC 1.11.1.27). Catalysed by glutathione-dependent peroxiredoxin: NH8B_2293.
* NADP+ => NADPH. Isocitrate + NADP+ <=> 2-Oxoglutarate + CO2 + NADPH + H+ (R00267, EC 1.1.1.42). Catalysed by isocitrate dehydrogenase: NH8B_0679, NH8B_0680.
* NADP+ => NADPH. beta-D-Glucose 6-phosphate + NADP+ <=> D-Glucono-1,5-lactone 6-phosphate + NADPH + H+ (R02736, EC 1.1.1.363, 1.1.1.49). Catalysed by glucose-6-phosphate 1-dehydrogenase: zwf (NH8B_0115).
* Putrescine => Spermidine. S-Adenosylmethioninamine + Putrescine <=> 5'-Methylthioadenosine + Spermidine (R01920, EC 2.5.1.16). Catalysed by spermidine synthase: NH8B_0412.
* Cadaverine => Aminopropylcadaverine. S-Adenosylmethioninamine + Cadaverine <=> 5'-Methylthioadenosine + Aminopropylcadaverine (R08359, EC 2.5.1.16). Catalysed by spermidine synthase: NH8B_0412.

## Compounds on the reference map, across all species
NADPH; NADP+; Acetyl-CoA; L-Glutamate; Glycine; Glutathione; Ascorbate; L-Ornithine; L-Cysteine; Glutathione disulfide; Putrescine; L-Amino acid; Spermidine; gamma-L-Glutamyl-L-cysteine; Spermine; RX; Cys-Gly; Cadaverine; 5-Oxoproline; Trypanothione; R-S-Glutathione; Trypanothione disulfide; Bis-gamma-glutamylcystine; (5-L-Glutamyl)-L-amino acid; Dehydroascorbate; S-Substituted L-cysteine; S-Substituted N-acetyl-L-cysteine; R-S-Cysteinylglycine; Glutathionylspermidine; Glutathionylspermine; Bis(glutathionyl)spermine; Bis(glutathionyl)spermine disulfide; Aminopropylcadaverine; Glutathionylaminopropylcadaverine; Homotrypanothione; Homotrypanothione disulfide; Tryparedoxin; Tryparedoxin disulfide

## Modules complete in this genome
* Glutathione biosynthesis, glutamate => glutathione (M00118)

## Related pathways
* Arginine biosynthesis; Alanine, aspartate and glutamate metabolism; Cysteine and methionine metabolism; Taurine and hypotaurine metabolism; Cyanoamino acid metabolism
